Organism: Neomicrococcus lactis. Proteins placed by automatic annotation (unreviewed entries).

Sub-pathway: (S)-dihydroorotate from bicarbonate
Step 1 of 3: carbamoyl-phosphate synthase (glutamine-hydrolyzing) (EC 6.3.5.5); glutaminase (EC 3.5.1.2). Genes: carA (BKA12_000768, A0A7W8Y9Z0)
  hydrogencarbonate + L-glutamine + 2 ATP + H2O = carbamoyl phosphate + L-glutamate + 2 ADP + phosphate + 2 H(+) [RHEA:18633]
  L-glutamine + H2O = L-glutamate + NH4(+) [RHEA:15889]
Step 1 of 3: carbamoyl-phosphate synthase (glutamine-hydrolyzing) (EC 6.3.5.5); carbamoyl-phosphate synthase (ammonia) (EC 6.3.4.16). Genes: carB (BKA12_000769, A0A7W8Y9Z7)
  hydrogencarbonate + L-glutamine + 2 ATP + H2O = carbamoyl phosphate + L-glutamate + 2 ADP + phosphate + 2 H(+) [RHEA:18633]
  hydrogencarbonate + NH4(+) + 2 ATP = carbamoyl phosphate + 2 ADP + phosphate + 2 H(+) [RHEA:18029]
Step 2 of 3: aspartate carbamoyltransferase (EC 2.1.3.2). Genes: pyrB (BKA12_000765, A0A7W8YAK0)
  carbamoyl phosphate + L-aspartate = N-carbamoyl-L-aspartate + phosphate + H(+) [RHEA:20013]
Step 3 of 3: dihydroorotase (EC 3.5.2.3). Genes: pyrC (BKA12_000766, A0A7W8YA05)
  (S)-dihydroorotate + H2O = N-carbamoyl-L-aspartate + H(+) [RHEA:24296]

Sub-pathway: orotate from (S)-dihydroorotate (quinone route)
Step 1 of 1: dihydroorotate dehydrogenase (quinone) (EC 1.3.5.2). Genes: pyrD (BKA12_000807, A0A7W9DBC1)
  (S)-dihydroorotate + a quinone = orotate + a quinol [RHEA:30187]

Sub-pathway: UMP from orotate
Step 1 of 2: orotate phosphoribosyltransferase (EC 2.4.2.10). Genes: pyrE (BKA12_001763, A0A7W9DBG8)
  orotidine 5'-phosphate + diphosphate = orotate + 5-phospho-alpha-D-ribose 1-diphosphate [RHEA:10380]
Step 2 of 2: orotidine-5'-phosphate decarboxylase (EC 4.1.1.23). Genes: pyrF (BKA12_000770, A0A7W8YA02)
  orotidine 5'-phosphate + H(+) = UMP + CO2 [RHEA:11596]

Pathway: UMP biosynthesis via de novo pathway (pyrimidine metabolism) in Neomicrococcus lactis.
